Organism: Medicago truncatula
Source: MapMan bin assignment (PLAZA 5.0)

3'-hydroxylase (4):
Medtr4g109470, Medtr3g025230, Medtr3g024520, Medtr3g025260

3',5'-hydroxylase (1):
Medtr3g436540

Flavanone 3-hydroxylase (4):
Medtr3g058610, Medtr5g022020, Medtr8g075830, Medtr8g075890

MapMan bin: Secondary metabolism > phenolics > flavonoid biosynthesis > dihydroflavonols
Identifier: 9.2.2.5
Parent bin: Secondary metabolism > phenolics > flavonoid biosynthesis
Child terms with annotated genes: Secondary metabolism > phenolics > flavonoid biosynthesis > dihydroflavonols > flavonoid 3'-hydroxylase (4); Secondary metabolism > phenolics > flavonoid biosynthesis > dihydroflavonols > flavonoid 3',5'-hydroxylase (1); Secondary metabolism > phenolics > flavonoid biosynthesis > dihydroflavonols > flavanone 3-hydroxylase (4)
